Pathway: Selenocompound metabolism - Fructilactobacillus hinvesii
KEGG pathway fhin00450
Organism: Fructilactobacillus hinvesii (Prokaryotes > Bacteria > Bacilli > Fructilactobacillus)
The steps and any description are KEGG's general ones. This genome's genes are matched to them by orthology.
Class: Metabolism > Metabolism of other amino acids

Reactions:
  L-Selenocysteine => L-Alanine + Hydrogen selenide. L-Selenocysteine + Reduced acceptor <=> Hydrogen selenide + L-Alanine + Acceptor (R03599, EC 4.4.1.16). Catalysed by cysteine desulfurase / selenocysteine lyase: M3M39_01360.
  L-Selenomethionine => Selenomethionyl-tRNA(Met). ATP + L-Selenomethionine + tRNA(Met) <=> AMP + Diphosphate + Selenomethionyl-tRNA(Met) (R04773, EC 6.1.1.10). Catalysed by methionyl-tRNA synthetase: metG (M3M39_07375).
  Selenite => Hydrogen selenide. Hydrogen selenide + 3 NADP+ + 3 H2O <=> Selenite + 3 NADPH + 5 H+ (R03596, EC 1.8.1.9). Catalysed by thioredoxin reductase (NADPH): trxB (M3M39_06780).
  Methylselenic acid => Methaneselenol. 2 NADPH + 2 H+ + Methylselenic acid <=> 2 NADP+ + 2 H2O + Methaneselenol (R09372, EC 1.8.1.9). Catalysed by thioredoxin reductase (NADPH): trxB.
